Protein modification > phosphorylation > TKL protein kinase superfamily > receptor-like protein kinase (RLCK-XV)
Erigeron canadensis, MapMan bin assignment (PLAZA 5.0)

Identifier: 18.4.1.44
Parent bin: Protein modification > phosphorylation > TKL protein kinase superfamily

Genes assigned to this bin (5):
- ECA232G0428
- ECA232G1395
- ECA234G4702
- ECA240G4001
- ECA247G1262
